# Protein homeostasis > ubiquitin-proteasome system > ubiquitin-fold protein deconjugation > ubiquitin deconjugation > OTU deubiquitinase activities > deubiquitinase (OTU6-12)

Organism: Triticum turgidum
Source: MapMan bin assignment (PLAZA 5.0)

Genes assigned to this bin (14):
TRITD2Av1G177360, TRITD2Av1G180000, TRITD2Av1G283390, TRITD2Bv1G145490, TRITD2Bv1G251120, TRITD4Av1G207350, TRITD4Bv1G200510, TRITD5Bv1G252040, TRITD6Av1G050390, TRITD6Av1G220580, TRITD6Bv1G062880, TRITD6Bv1G221200, TRITD7Av1G249750, TRITD7Bv1G198280

Identifier: 19.2.3.1.2.5
Parent bin: Protein homeostasis > ubiquitin-proteasome system > ubiquitin-fold protein deconjugation > ubiquitin deconjugation > OTU deubiquitinase activities
